CMP-3-deoxy-D-manno-octulosonate biosynthesis in Phyllobacterium pellucidum

Class: Nucleotide-sugar biosynthesis. Proteins placed by automatic annotation (unreviewed entries).

Sub-pathway: CMP-3-deoxy-D-manno-octulosonate from 3-deoxy-D-manno-octulosonate and CTP
Step 1 of 1: 3-deoxy-manno-octulosonate cytidylyltransferase (EC 2.7.7.38). Genes: kdsB (HQ945_05840, A0A849VRT8)
  3-deoxy-alpha-D-manno-oct-2-ulosonate + CTP = CMP-3-deoxy-beta-D-manno-octulosonate + diphosphate [RHEA:23448]
